Cysteine and methionine metabolism - Pseudomonas frederiksbergensis
KEGG pathway pfk00270
Organism: Pseudomonas frederiksbergensis (Prokaryotes > Bacteria > other Gammaproteobacteria > Pseudomonas)
Genes are placed on KEGG's reference pathway by orthology. The organism may not use every step.
Class: Metabolism > Amino acid metabolism

[Cysteine biosynthesis, serine => cysteine (module M00021, complete in this genome)]
1) L-Serine <=> O-Acetyl-L-serine. L-Serine + Acetyl-CoA <=> O-Acetyl-L-serine + CoA (R00586, EC 2.3.1.30). Catalysed by serine O-acetyltransferase: PFAS1_00100, PFAS1_06090, PFAS1_09975.
2) O-Acetyl-L-serine + Hydrogen sulfide => L-Cysteine. O-Acetyl-L-serine + Hydrogen sulfide <=> L-Cysteine + Acetate (R00897, EC 2.5.1.47). Catalysed by cysteine synthase: PFAS1_17900, PFAS1_18740.

[Cysteine biosynthesis, homocysteine + serine => cysteine (module M00338, complete in this genome)]
1) L-Serine + L-Homocysteine => L-Cystathionine. L-Serine + L-Homocysteine <=> L-Cystathionine + H2O (R01290, EC 4.2.1.22). Catalysed by cystathionine beta-synthase: PFAS1_19655.
2) L-Cystathionine <=> L-Cysteine. L-Cystathionine + H2O <=> L-Cysteine + Ammonia + 2-Oxobutanoate (R01001, EC 4.4.1.1). Catalysed by cystathionine gamma-lyase: PFAS1_19660.

[Methionine biosynthesis, aspartate => homoserine => methionine (module M00017, partly present)]
1) L-Aspartate => 4-Phospho-L-aspartate. ATP + L-Aspartate <=> ADP + 4-Phospho-L-aspartate (R00480, EC 2.7.2.4). Catalysed by aspartate kinase: PFAS1_04275.
2) 4-Phospho-L-aspartate => L-Aspartate 4-semialdehyde. L-Aspartate 4-semialdehyde + Orthophosphate + NADP+ <=> 4-Phospho-L-aspartate + NADPH + H+ (R02291, EC 1.2.1.11). Catalysed by aspartate-semialdehyde dehydrogenase: PFAS1_21315.
3) L-Aspartate 4-semialdehyde <=> L-Homoserine. L-Homoserine + NAD+ <=> L-Aspartate 4-semialdehyde + NADH + H+ (R01773, EC 1.1.1.3). Catalysed by homoserine dehydrogenase: PFAS1_17025. Alternatively: L-Homoserine + NADP+ <=> L-Aspartate 4-semialdehyde + NADPH + H+ (R01775, EC 1.1.1.3). Catalysed by homoserine dehydrogenase: PFAS1_17025.
4) L-Homoserine <=> O-Succinyl-L-homoserine. Succinyl-CoA + L-Homoserine <=> CoA + O-Succinyl-L-homoserine (R01777, EC 2.3.1.46). Catalysed by homoserine O-acetyltransferase/O-succinyltransferase: PFAS1_13040.
5) O-Succinyl-L-homoserine => L-Cystathionine. Reaction R03260. No gene is listed for this step.
6) From the product of step 3: L-Homoserine => O-Phospho-L-homoserine. Reaction R01771. No gene is listed for this step.
7) O-Phospho-L-homoserine => L-Cystathionine. Reaction R13363. No gene is listed for this step.
8) L-Cystathionine => L-Homocysteine. L-Cystathionine + H2O <=> L-Homocysteine + Ammonia + Pyruvate (R01286, EC 4.4.1.13). Catalysed by cysteine-S-conjugate beta-lyase: PFAS1_26295.
9) L-Homocysteine => L-Methionine. 5-Methyltetrahydrofolate + L-Homocysteine <=> Tetrahydrofolate + L-Methionine (R00946, EC 2.1.1.13). Catalysed by 5-methyltetrahydrofolate--homocysteine methyltransferase: PFAS1_23745. Alternatively: 5-Methyltetrahydropteroyltri-L-glutamate + L-Homocysteine <=> Tetrahydropteroyltri-L-glutamate + L-Methionine (R04405, EC 2.1.1.14). Catalysed by 5-methyltetrahydropteroyltriglutamate--homocysteine methyltransferase: PFAS1_05660.

[Methionine degradation (module M00035, partly present)]
1) L-Methionine => S-Adenosyl-L-methionine. Orthophosphate + Diphosphate + S-Adenosyl-L-methionine <=> ATP + L-Methionine + H2O (R00177, EC 2.5.1.6). Catalysed by S-adenosylmethionine synthetase: PFAS1_13345.
2) S-Adenosyl-L-methionine => S-Adenosyl-L-homocysteine. Reaction R04858. No gene is listed for this step.
3) S-Adenosyl-L-homocysteine => L-Homocysteine. S-Adenosyl-L-homocysteine + H2O <=> Adenosine + L-Homocysteine (R00192, EC 3.13.2.1). Catalysed by adenosylhomocysteinase: PFAS1_13295.
4) L-Serine + L-Homocysteine => L-Cystathionine. Reaction R01290 (PFAS1_19655), as in step 1 of module M00338.

[Further reactions]
* 5'-Methylthioadenosine => S-Methyl-5-thio-D-ribose 1-phosphate. 5'-Methylthioadenosine + Orthophosphate <=> Adenine + S-Methyl-5-thio-D-ribose 1-phosphate (R01402, EC 2.4.2.28). Catalysed by purine-nucleoside/S-methyl-5'-thioadenosine phosphorylase / adenosine deaminase: PFAS1_15575.
* S-Methyl-5-thio-D-ribose 1-phosphate <=> S-Methyl-5-thio-D-ribulose 1-phosphate (R04420, EC 5.3.1.23). Catalysed by methylthioribose-1-phosphate isomerase: PFAS1_19870.
* 1,2-Dihydroxy-5-(methylthio)pent-1-en-3-one => 4-Methylthio-2-oxobutanoic acid. 1,2-Dihydroxy-5-(methylthio)pent-1-en-3-one + Oxygen <=> 4-Methylthio-2-oxobutanoic acid + Formate (R07364, EC 1.13.11.54). Catalysed by 1,2-dihydroxy-3-keto-5-methylthiopentene dioxygenase: PFAS1_01505.
* 4-Methylthio-2-oxobutanoic acid => L-Methionine. 4-Methylthio-2-oxobutanoic acid + L-Glutamate <=> L-Methionine + 2-Oxoglutarate (R07396, EC 2.6.1.57). Catalysed by aromatic-amino-acid transaminase: PFAS1_21225.
* 5'-Methylthioadenosine => 5'-S-Methyl-5'-thioinosine. 5'-Methylthioadenosine + H2O <=> 5'-S-Methyl-5'-thioinosine + Ammonia (R09660, EC 3.5.4.31). Catalysed by 5-methylthioadenosine/S-adenosylhomocysteine deaminase: PFAS1_19865.
* 1,2-Dihydroxy-5-(methylthio)pent-1-en-3-one => 3-(Methylthio)propanoate. 1,2-Dihydroxy-5-(methylthio)pent-1-en-3-one + Oxygen <=> 3-(Methylthio)propanoate + Formate + CO (R07363, EC 1.13.11.53). Catalysed by 1,2-dihydroxy-3-keto-5-methylthiopentene dioxygenase: PFAS1_01505.
* S-Inosyl-L-homocysteine => S-Adenosyl-L-homocysteine. S-Adenosyl-L-homocysteine + H2O <=> S-Inosyl-L-homocysteine + Ammonia (R00193, EC 3.5.4.28). Catalysed by 5-methylthioadenosine/S-adenosylhomocysteine deaminase: PFAS1_19865.
* L-Homoserine => O-Acetyl-L-homoserine. Acetyl-CoA + L-Homoserine <=> CoA + O-Acetyl-L-homoserine (R01776, EC 2.3.1.31). Catalysed by homoserine O-acetyltransferase/O-succinyltransferase: PFAS1_13040.
* 2-Oxobutanoate <=> (S)-2-Aminobutanoate. (S)-2-Aminobutanoate + 2-Oxoglutarate <=> 2-Oxobutanoate + L-Glutamate (R10991, EC 2.6.1.42). Catalysed by branched-chain amino acid aminotransferase: PFAS1_27865.
* (S)-2-Aminobutanoate => gamma-L-Glutamyl-L-2-aminobutyrate. ATP + L-Glutamate + (S)-2-Aminobutanoate <=> ADP + Orthophosphate + gamma-L-Glutamyl-L-2-aminobutyrate (R10993, EC 6.3.2.2). Catalysed by glutamate---cysteine ligase: PFAS1_09935.
* gamma-L-Glutamyl-L-2-aminobutyrate => Ophthalmate. ATP + gamma-L-Glutamyl-L-2-aminobutyrate + Glycine <=> ADP + Orthophosphate + Ophthalmate (R10994, EC 6.3.2.3). Catalysed by glutathione synthase: PFAS1_13120.
* O-Succinyl-L-homoserine => L-Homocysteine. O-Succinyl-L-homoserine + Hydrogen sulfide <=> L-Homocysteine + Succinate (R01288, EC 2.5.1.-). Catalysed by O-succinylhomoserine sulfhydrylase: PFAS1_21365.
* L-Cysteine <=> Pyruvate. L-Cysteine + H2O <=> Hydrogen sulfide + Pyruvate + Ammonia (R00782, EC 4.4.1.1, 4.4.1.13). Catalysed by cystathionine gamma-lyase: PFAS1_19660; cysteine-S-conjugate beta-lyase: PFAS1_26295.
* 3-Sulfino-L-alanine => 3-Sulfinylpyruvate. 3-Sulfino-L-alanine + 2-Oxoglutarate <=> 3-Sulfinylpyruvate + L-Glutamate (R02619, EC 2.6.1.1). Catalysed by aspartate aminotransferase: PFAS1_19110.
* Mercaptopyruvate => Pyruvate. Mercaptopyruvate + Thioredoxin <=> Hydrogen sulfide + Pyruvate + Thioredoxin disulfide (R03105, EC 2.8.1.2). Catalysed by thiosulfate/3-mercaptopyruvate sulfurtransferase: PFAS1_08610, PFAS1_12935.
* L-Cysteine <=> Mercaptopyruvate. L-Cysteine + 2-Oxoglutarate <=> Mercaptopyruvate + Glutamate (R00896, EC 2.6.1.1). Catalysed by aspartate aminotransferase: PFAS1_19110.
* L-Cysteate <=> 3-Sulfopyruvate. L-Cysteate + 2-Oxoglutarate <=> 3-Sulfopyruvate + L-Glutamate (R02433, EC 2.6.1.1). Catalysed by aspartate aminotransferase: PFAS1_19110.
* L-Cysteine <=> D-Cysteine (R00903, EC 5.1.1.10). Catalysed by amino-acid racemase: PFAS1_25580.
* D-Cysteine => Pyruvate. D-Cysteine + H2O <=> Hydrogen sulfide + Ammonia + Pyruvate (R01874, EC 4.4.1.15). Catalysed by D-cysteine desulfhydrase: PFAS1_09980.
* L-Cystine => Thiocysteine. L-Cystine + H2O <=> Pyruvate + Ammonia + Thiocysteine (R02408, EC 4.4.1.1, 4.4.1.13). Catalysed by cystathionine gamma-lyase: PFAS1_19660; cysteine-S-conjugate beta-lyase: PFAS1_26295.
* L-Serine => Dehydroalanine. L-Serine <=> Dehydroalanine + H2O (R00590, EC 4.3.1.17). Catalysed by L-serine dehydratase: PFAS1_04885, PFAS1_06500, PFAS1_13490; L-serine/L-threonine ammonia-lyase: PFAS1_00425.
* O-Phospho-L-serine <=> 3-Phosphonooxypyruvate. O-Phospho-L-serine + 2-Oxoglutarate <=> 3-Phosphonooxypyruvate + L-Glutamate (R04173, EC 2.6.1.52). Catalysed by phosphoserine aminotransferase: PFAS1_14475, PFAS1_19880.
* 3-Phosphonooxypyruvate <=> 3-Phospho-D-glycerate. 3-Phospho-D-glycerate + NAD+ <=> 3-Phosphonooxypyruvate + NADH + H+ (R01513, EC 1.1.1.95). Catalysed by D-3-phosphoglycerate dehydrogenase / 2-oxoglutarate reductase: PFAS1_12710.
* O-Phospho-L-serine => L-Cysteine. O-Phospho-L-serine + Hydrogen sulfide <=> L-Cysteine + Orthophosphate (R07274, EC 2.5.1.47). Catalysed by cysteine synthase: PFAS1_17900, PFAS1_18740.
* O-Acetyl-L-serine => S-Sulfo-L-cysteine. O-Acetyl-L-serine + Thiosulfate <=> S-Sulfo-L-cysteine + Acetate (R03132, EC 2.5.1.144). Catalysed by S-sulfo-L-cysteine synthase (O-acetyl-L-serine-dependent): PFAS1_03980.
* L-Methionine S-oxide => L-Methionine. L-Methionine + Thioredoxin disulfide + H2O <=> L-Methionine S-oxide + Thioredoxin (R02025, EC 1.8.4.14). Catalysed by L-methionine (R)-S-oxide reductase: PFAS1_03075.

[Modules complete in this genome]
* Cysteine biosynthesis, serine => cysteine (M00021)
* Cysteine biosynthesis, homocysteine + serine => cysteine (M00338)
